Histidine biosynthesis in Dysosmobacter welbionis J115

Genome GCF_005121165.3 (Clostridia); 9 of 11 orthologous groups present.

- PrsA, Phosphoribosylpyrophosphate synthetase (COG0462; EC 2.7.6.1): EIO64_RS11915 (WP_021748686.1, 319 aa)
  D-ribose 5-phosphate + ATP = 5-phospho-alpha-D-ribose 1-diphosphate + AMP + H(+)
- HisG, ATP phosphoribosyltransferase (COG0040; EC 2.4.2.17): EIO64_RS06580 (WP_021748153.1, 525 aa)
  1-(5-phospho-beta-D-ribosyl)-ATP + diphosphate = 5-phospho-alpha-D-ribose 1-diphosphate + ATP
- HisI2, Phosphoribosyl-ATP pyrophosphohydrolase (COG0140; EC 3.6.1.31): EIO64_RS06530 (WP_136891013.1, 211 aa)
  1-(5-phospho-beta-D-ribosyl)-ATP + H2O = 1-(5-phospho-beta-D-ribosyl)-5'-AMP + diphosphate + H(+)
- HisI1, Phosphoribosyl-AMP cyclohydrolase (COG0139; EC 3.5.4.19): EIO64_RS06530 (WP_136891013.1, 211 aa)
  1-(5-phospho-beta-D-ribosyl)-5'-AMP + H2O = 1-(5-phospho-beta-D-ribosyl)-5-[(5-phospho-beta-D-ribosylamino)methylideneamino]imidazole-4-carboxamide
- HisA, Phosphoribosylformimino-5-aminoimidazole carboxamide ribonucleotide (ProFAR) isomerase (COG0106; EC 5.3.1.16): EIO64_RS06540 (WP_136891015.1, 239 aa)
  1-(5-phospho-beta-D-ribosyl)-5-[(5-phospho-beta-D-ribosylamino)methylideneamino]imidazole-4-carboxamide = 5-[(5-phospho-1-deoxy-D-ribulos-1-ylimino)methylamino]-1-(5-phospho-beta-D-ribosyl)imidazole-4-carboxamide
- HisF, Imidazole glycerol-phosphate, synthase subunit (COG0107; EC 4.3.2.10): EIO64_RS06535 (WP_136891014.1, 251 aa)
  5-[(5-phospho-1-deoxy-D-ribulos-1-ylimino)methylamino]-1-(5-phospho-beta-D-ribosyl)imidazole-4-carboxamide + L-glutamine = D-erythro-1-(imidazol-4-yl)glycerol 3-phosphate + 5-amino-1-(5-phospho-beta-D-ribosyl)imidazole-4-carboxamide + L-glutamate + H(+)
- HisH, Imidazole glycerol-phosphate synthase, glutamine amidotransferase subunit (COG0118; EC 4.3.2.10): EIO64_RS06560 (WP_021748148.1, 203 aa)
  5-[(5-phospho-1-deoxy-D-ribulos-1-ylimino)methylamino]-1-(5-phospho-beta-D-ribosyl)imidazole-4-carboxamide + L-glutamine = D-erythro-1-(imidazol-4-yl)glycerol 3-phosphate + 5-amino-1-(5-phospho-beta-D-ribosyl)imidazole-4-carboxamide + L-glutamate + H(+)
- HisB2, Imidazole glycerol-phosphate dehydratase (COG0131; EC 4.2.1.19): EIO64_RS06565 (WP_021748149.1, 195 aa)
  D-erythro-1-(imidazol-4-yl)glycerol 3-phosphate = 3-(imidazol-4-yl)-2-oxopropyl phosphate + H2O
- HIS2, Histidinol phosphatase, PHP family (COG1387; EC 3.1.3.15): EIO64_RS06525 (WP_136891012.1, 277 aa), EIO64_RS07290 (WP_249390838.1, 210 aa), EIO64_RS07295 (WP_249390839.1, 59 aa)
  L-histidinol phosphate + H2O = L-histidinol + phosphate
Not found in this genome: HisB1/GmhB (COG0241), HisD (COG0141)
